Lysine biosynthesis - Kordia antarctica
KEGG pathway kan00300
Organism: Kordia antarctica (Prokaryotes > Bacteria > Bacteroidota > Kordia)
Genes are placed on KEGG's reference pathway by orthology. The organism may not use every step.
Class: Metabolism > Amino acid metabolism

## Lysine biosynthesis, DAP aminotransferase pathway, aspartate => lysine (module M00527, complete in this genome)
1. L-Aspartate => 4-Phospho-L-aspartate. ATP + L-Aspartate <=> ADP + 4-Phospho-L-aspartate (R00480, EC 2.7.2.4). Catalysed by aspartate kinase: lysC (IMCC3317_32650); bifunctional aspartokinase / homoserine dehydrogenase 1: thrA_1 (IMCC3317_13370), thrA_2 (IMCC3317_37290).
2. 4-Phospho-L-aspartate => L-Aspartate 4-semialdehyde. L-Aspartate 4-semialdehyde + Orthophosphate + NADP+ <=> 4-Phospho-L-aspartate + NADPH + H+ (R02291, EC 1.2.1.11). Catalysed by aspartate-semialdehyde dehydrogenase: asd (IMCC3317_29680).
3. L-Aspartate 4-semialdehyde => (2S,4S)-4-Hydroxy-2,3,4,5-tetrahydrodipicolinate. L-Aspartate 4-semialdehyde + Pyruvate <=> (2S,4S)-4-Hydroxy-2,3,4,5-tetrahydrodipicolinate + H2O (R10147, EC 4.3.3.7). Catalysed by 4-hydroxy-tetrahydrodipicolinate synthase: dapA_1 (IMCC3317_01270).
4. (2S,4S)-4-Hydroxy-2,3,4,5-tetrahydrodipicolinate => 2,3,4,5-Tetrahydrodipicolinate. 2,3,4,5-Tetrahydrodipicolinate + NAD+ + H2O <=> (2S,4S)-4-Hydroxy-2,3,4,5-tetrahydrodipicolinate + NADH + H+ (R04198, EC 1.17.1.8). Catalysed by 4-hydroxy-tetrahydrodipicolinate reductase: dapB (IMCC3317_43980). Alternatively: 2,3,4,5-Tetrahydrodipicolinate + NADP+ + H2O <=> (2S,4S)-4-Hydroxy-2,3,4,5-tetrahydrodipicolinate + NADPH + H+ (R04199, EC 1.17.1.8). Catalysed by 4-hydroxy-tetrahydrodipicolinate reductase: dapB.
5. 2,3,4,5-Tetrahydrodipicolinate <=> LL-2,6-Diaminoheptanedioate. LL-2,6-Diaminoheptanedioate + 2-Oxoglutarate <=> 2,3,4,5-Tetrahydrodipicolinate + L-Glutamate + H2O (R07613, EC 2.6.1.83). Catalysed by LL-diaminopimelate aminotransferase: dapL (IMCC3317_37550).
6. LL-2,6-Diaminoheptanedioate <=> meso-2,6-Diaminoheptanedioate (R02735, EC 5.1.1.7). Catalysed by diaminopimelate epimerase: dapF (IMCC3317_47600).
7. meso-2,6-Diaminoheptanedioate => L-Lysine. meso-2,6-Diaminoheptanedioate <=> L-Lysine + CO2 (R00451, EC 4.1.1.20). Catalysed by diaminopimelate decarboxylase: lysA (IMCC3317_43340).

## Lysine biosynthesis, succinyl-DAP pathway, aspartate => lysine (module M00016, partly present)
1. L-Aspartate => 4-Phospho-L-aspartate. Reaction R00480 (lysC, thrA_1, thrA_2), as in step 1 of module M00527.
2. 4-Phospho-L-aspartate => L-Aspartate 4-semialdehyde. Reaction R02291 (asd), as in step 2 of module M00527.
3. L-Aspartate 4-semialdehyde => (2S,4S)-4-Hydroxy-2,3,4,5-tetrahydrodipicolinate. Reaction R10147 (dapA_1), as in step 3 of module M00527.
4. (2S,4S)-4-Hydroxy-2,3,4,5-tetrahydrodipicolinate => 2,3,4,5-Tetrahydrodipicolinate. Reaction R04198 (dapB), as in step 4 of module M00527. Alternatively: Reaction R04199 (dapB), as in step 4 of module M00527.
5. 2,3,4,5-Tetrahydrodipicolinate => N-Succinyl-2-L-amino-6-oxoheptanedioate. Succinyl-CoA + 2,3,4,5-Tetrahydrodipicolinate + H2O <=> CoA + N-Succinyl-2-L-amino-6-oxoheptanedioate (R04365, EC 2.3.1.117). Catalysed by 2,3,4,5-tetrahydropyridine-2,6-dicarboxylate N-succinyltransferase: dapD (IMCC3317_43760).
6. N-Succinyl-2-L-amino-6-oxoheptanedioate <=> N-Succinyl-LL-2,6-diaminoheptanedioate. N-Succinyl-LL-2,6-diaminoheptanedioate + 2-Oxoglutarate <=> N-Succinyl-2-L-amino-6-oxoheptanedioate + L-Glutamate (R04475, EC 2.6.1.17). Catalysed by acetylornithine/N-succinyldiaminopimelate aminotransferase: argD (IMCC3317_38390), patA_3 (IMCC3317_43920).
7. N-Succinyl-LL-2,6-diaminoheptanedioate => LL-2,6-Diaminoheptanedioate. Reaction R02734. No gene is listed for this step.
8. LL-2,6-Diaminoheptanedioate <=> meso-2,6-Diaminoheptanedioate. Reaction R02735 (dapF), as in step 6 of module M00527.
9. meso-2,6-Diaminoheptanedioate => L-Lysine. Reaction R00451 (lysA), as in step 7 of module M00527.

## Further reactions
meso-2,6-Diaminoheptanedioate => UDP-N-acetylmuramoyl-L-alanyl-gamma-D-glutamyl-meso-2,6-diaminopimelate. ATP + UDP-N-acetylmuramoyl-L-alanyl-D-glutamate + meso-2,6-Diaminoheptanedioate <=> ADP + Orthophosphate + UDP-N-acetylmuramoyl-L-alanyl-gamma-D-glutamyl-meso-2,6-diaminopimelate (R02788, EC 6.3.2.13). Catalysed by UDP-N-acetylmuramoyl-L-alanyl-D-glutamate--2,6-diaminopimelate ligase: murE (IMCC3317_37920).
UDP-N-acetylmuramoyl-L-alanyl-gamma-D-glutamyl-meso-2,6-diaminopimelate => UDP-N-acetylmuramoyl-L-alanyl-D-glutamyl-6-carboxy-L-lysyl-D-alanyl-D-alanine. ATP + UDP-N-acetylmuramoyl-L-alanyl-gamma-D-glutamyl-meso-2,6-diaminopimelate + D-Alanyl-D-alanine <=> ADP + Orthophosphate + UDP-N-acetylmuramoyl-L-alanyl-D-glutamyl-6-carboxy-L-lysyl-D-alanyl-D-alanine (R04617, EC 6.3.2.10). Catalysed by UDP-N-acetylmuramoyl-tripeptide--D-alanyl-D-alanine ligase: murF (IMCC3317_20440).
L-Homoserine <=> L-Aspartate 4-semialdehyde. L-Homoserine + NAD+ <=> L-Aspartate 4-semialdehyde + NADH + H+ (R01773, EC 1.1.1.3). Catalysed by bifunctional aspartokinase / homoserine dehydrogenase 1: thrA_1, thrA_2.
L-Homoserine <=> L-Aspartate 4-semialdehyde. L-Homoserine + NADP+ <=> L-Aspartate 4-semialdehyde + NADPH + H+ (R01775, EC 1.1.1.3). Catalysed by bifunctional aspartokinase / homoserine dehydrogenase 1: thrA_1, thrA_2.

## Compounds on the reference map, across all species
Acetyl-CoA; 2-Oxoglutarate; L-Lysine; L-Aspartate; L-Homoserine; 2-Oxoadipate; L-Aspartate 4-semialdehyde; N6-(L-1,3-Dicarboxypropyl)-L-lysine; LL-2,6-Diaminoheptanedioate; meso-2,6-Diaminoheptanedioate; L-2-Aminoadipate; (R)-2-Hydroxybutane-1,2,4-tricarboxylate; 4-Phospho-L-aspartate; L-2-Amino-6-oxoheptanedioate; 2,3,4,5-Tetrahydrodipicolinate; (Z)-But-1-ene-1,2,4-tricarboxylate; L-2-Aminoadipate 6-semialdehyde; N6-Acetyl-LL-2,6-diaminoheptanedioate; N-Succinyl-LL-2,6-diaminoheptanedioate; N-Succinyl-2-L-amino-6-oxoheptanedioate; UDP-N-acetylmuramoyl-L-alanyl-gamma-D-glutamyl-meso-2,6-diaminopimelate; UDP-N-acetylmuramoyl-L-alanyl-D-glutamyl-6-carboxy-L-lysyl-D-alanyl-D-alanine; alpha-Aminoadipoyl-S-acyl enzyme; N-Acetyl-L-2-amino-6-oxopimelate; L-2-Aminoadipate adenylate; Homoisocitrate; L-Pyrrolysine; LysW-gamma-L-alpha-aminoadipate; LysW-gamma-L-alpha-aminoadipyl 6-phosphate; LysW-gamma-L-alpha-aminoadipate 6-semialdehyde; LysW-gamma-L-lysine; (2S,4S)-4-Hydroxy-2,3,4,5-tetrahydrodipicolinate; (2R,3R)-3-Methylornithine; (2R,3R)-3-Methylornithinyl-N6-lysine; (2R,3R)-3-Methylglutamyl-5-semialdehyde-N6-lysine

## Modules complete in this genome
Lysine biosynthesis, DAP aminotransferase pathway, aspartate => lysine (M00527)

## Related pathways
Glycolysis / Gluconeogenesis; Citrate cycle (TCA cycle); Alanine, aspartate and glutamate metabolism; Glycine, serine and threonine metabolism; Lysine degradation; Peptidoglycan biosynthesis; Pyruvate metabolism
